One subsystem of AGORA2 Paeniclostridium sordellii UMC1, a genome-scale metabolic model of Paeniclostridium sordellii UMC1, version 2.01: 23 reactions and 16 genes.
Reactions are grouped by the subsystem they have in other AGORA2 strains.

1. 4-amino-4-deoxychorismate synthase, EC 2.6.1.85
   chorismate + L-glutamine -> 4-amino-4-deoxychorismate + L-glutamate  (cytoplasm)
   Genes: Paeniclostridium_sordellii_UMC1__.RAST.CDS.518 or Paeniclostridium_sordellii_UMC1__.RAST.CDS.517
   MetaNetX MNXR30623

2. 4-aminobenzoate synthase, EC 4.1.3.38
   4-amino-4-deoxychorismate -> 4-Aminobenzoate + H+ + Pyruvate  (cytoplasm)
   Genes: Paeniclostridium_sordellii_UMC1__.RAST.CDS.516
   MetaNetX MNXR467

3. dihydropteroate synthase, EC 2.5.1.15
   2-Amino-4-hydroxy-6-hydroxymethyl-7,8-dihydropteridine + 4-Aminobenzoate -> Dihydropteroate + H2O  (cytoplasm)
   Genes: Paeniclostridium_sordellii_UMC1__.RAST.CDS.513
   MetaNetX MNXR1587

4. dihydrofolate synthase, EC 6.3.2.12
   ATP + Dihydropteroate + L-glutamate -> ADP + 7,8-Dihydrofolate + H+ + phosphate  (cytoplasm)
   Genes: Paeniclostridium_sordellii_UMC1__.RAST.CDS.2903 and Paeniclostridium_sordellii_UMC1__.RAST.CDS.2903
   MetaNetX MNXR32670

5. dihydrofolate reductase, EC 1.5.1.3
   7,8-Dihydrofolate + NADP+ <-> Folate + NADPH  (cytoplasm)
   Genes: Paeniclostridium_sordellii_UMC1__.RAST.CDS.849
   MetaNetX MNXR2269

6. Dihydrofolate Reductase, EC 1.5.1.3
   7,8-Dihydrofolate + H+ + NADPH <-> NADP+ + 5,6,7,8-Tetrahydrofolate  (cytoplasm)
   Genes: Paeniclostridium_sordellii_UMC1__.RAST.CDS.849
   Rhea 15012; KEGG R00939; MetaNetX MNXR97401

7. TetrahydrofolateL-glutamate gamma-ligase (ADP-forming), EC 6.3.2.17
   ATP + L-glutamate + 5,6,7,8-Tetrahydrofolate -> ADP + H+ + phosphate + Tetrahydrofolyl-[Glu](2)  (cytoplasm)
   Genes: Paeniclostridium_sordellii_UMC1__.RAST.CDS.2903 and Paeniclostridium_sordellii_UMC1__.RAST.CDS.2903
   MetaNetX MNXR82872

8. Formate-Tetrahydrofolate Ligase, EC 6.3.2.17
   ATP + Formate + 5,6,7,8-Tetrahydrofolate -> 10-Formyltetrahydrofolate + ADP + phosphate  (cytoplasm)
   Genes: Paeniclostridium_sordellii_UMC1__.RAST.CDS.3297
   MetaNetX MNXR2319

9. Folylpolyglutamate Synthetase (10Fthf), EC 6.3.2.17
   10-Formyltetrahydrofolate + ATP + 4 L-glutamate -> 10-formyltetrahydrofolate-[Glu](5) + ADP + 3 H2O + H+ + phosphate  (cytoplasm)
   Genes: Paeniclostridium_sordellii_UMC1__.RAST.CDS.2903 and Paeniclostridium_sordellii_UMC1__.RAST.CDS.2903
   MetaNetX MNXR81305

10. Methenyltetrahydrofolate Cyclohydrolase, EC 3.5.4.9
   H2O + 5,10-Methenyltetrahydrofolate <-> 10-Formyltetrahydrofolate + H+  (cytoplasm)
   Genes: Paeniclostridium_sordellii_UMC1__.RAST.CDS.3297 or (Paeniclostridium_sordellii_UMC1__.RAST.CDS.3295 and Paeniclostridium_sordellii_UMC1__.RAST.CDS.3295)
   Rhea 23703; KEGG R01655; MetaNetX MNXR101748

11. Glutamate formiminotransferase (EC 2.1.2.5) @ Glutamate formyltransferase
   5-Formiminotetrahydrofolate + L-glutamate <-> N-Formimidoyl-L-glutamate + H+ + 5,6,7,8-Tetrahydrofolate  (cytoplasm)
   Genes: Paeniclostridium_sordellii_UMC1__.RAST.CDS.2558
   MetaNetX MNXR32839

12. dihydropteroate synthase, EC 2.5.1.15
   2-Amino-4-hydroxy-6-hydroxymethyl-7,8-dihydropteridine diphosphate + 4-Aminobenzoate -> Dihydropteroate + Diphosphate  (cytoplasm)
   Genes: Paeniclostridium_sordellii_UMC1__.RAST.CDS.513
   MetaNetX MNXR69004

13. alkaline phosphatase (Dihydroneopterin), EC 3.1.3.1
   7,8-dihydroneopterin 3-triphosphate(4-) + 3 H2O -> Dihydroneopterin + 2 H+ + 3 phosphate  (cytoplasm)
   MetaNetX MNXR603

14. dihydroneopterin aldolase, EC 4.1.2.25
   Dihydroneopterin -> 2-Amino-4-hydroxy-6-hydroxymethyl-7,8-dihydropteridine + glycolaldehyde  (cytoplasm)
   Genes: Paeniclostridium_sordellii_UMC1__.RAST.CDS.512
   MetaNetX MNXR1567

15. 2-amino-4-hydroxy-6-hydroxymethyldihydropteridine diphosphokinase, EC 2.7.6.3
   2-Amino-4-hydroxy-6-hydroxymethyl-7,8-dihydropteridine + ATP -> 2-Amino-4-hydroxy-6-hydroxymethyl-7,8-dihydropteridine diphosphate + AMP + H+  (cytoplasm)
   Genes: Paeniclostridium_sordellii_UMC1__.RAST.CDS.511
   MetaNetX MNXR55638

16. Formiminotetrahydrofolate Cyclodeaminase (Ec 4.3.1.4), EC 3.2.1.18
   5-Formiminotetrahydrofolate + 2 H+ <-> 5,10-Methenyltetrahydrofolate + Ammonium  (cytoplasm)
   Genes: Paeniclostridium_sordellii_UMC1__.RAST.CDS.3296 or Paeniclostridium_sordellii_UMC1__.RAST.CDS.2560
   MetaNetX MNXR82885

17. Methylenetetrahydrofolate Dehydrogenase (NADP), EC 1.5.1.5
   5,10-Methylenetetrahydrofolate + NADP+ <-> 5,10-Methenyltetrahydrofolate + NADPH  (cytoplasm)
   Genes: Paeniclostridium_sordellii_UMC1__.RAST.CDS.3295 and Paeniclostridium_sordellii_UMC1__.RAST.CDS.3295
   Rhea 22815; KEGG R01220; MetaNetX MNXR101749

18. 5-Formethyltetrahydrofolate Cyclo-Ligase, EC 6.3.3.2
   5-formyltetrahydrofolate(2-) + ATP -> ADP + 5,10-Methenyltetrahydrofolate + phosphate  (cytoplasm)
   Genes: Paeniclostridium_sordellii_UMC1__.RAST.CDS.1204
   Rhea 10491; KEGG R02301; MetaNetX MNXR99668

19. methylenetetrahydrofolate reductase NADPH2, EC 1.5.1.20
   5-Methyltetrahydrofolate + NADP+ <-> 2 H+ + 5,10-Methylenetetrahydrofolate + NADPH  (cytoplasm)
   Genes: Paeniclostridium_sordellii_UMC1__.RAST.CDS.3293
   MetaNetX MNXR3645

20. GTP 7, 8-8, 9-Dihydrolase, EC 3.5.4.16
   GTP + H2O -> Formamidopyrimidine nucleoside triphosphate  (cytoplasm)
   Genes: Paeniclostridium_sordellii_UMC1__.RAST.CDS.514
   MetaNetX MNXR2834

21. Formamidopyrimidine Nucleoside Triphosphate 7, 8-8, 9-Dihydrolase, EC 3.5.4.16
   Formamidopyrimidine nucleoside triphosphate + H2O -> 2,5-Diaminopyrimidine nucleoside triphosphate + Formate + H+  (cytoplasm)
   Genes: Paeniclostridium_sordellii_UMC1__.RAST.CDS.514
   MetaNetX MNXR85297

22. GTP 7, 8-8, 9-Dihydrolase, EC 3.5.4.16
   2,5-Diaminopyrimidine nucleoside triphosphate -> 2,5-Diamino-6-(5-triphosphoryl-3,4-trihydroxy-2-oxopentyl)- amino-4-oxopyrimidine  (cytoplasm)
   Genes: Paeniclostridium_sordellii_UMC1__.RAST.CDS.514
   MetaNetX MNXR74388

23. 2-Amino-4-Hydroxy-6- (Erythro-1, 2, 3-Trihydroxypropyl) Dihydropteridine Triphosphate 7, 8-8, 9-Dihydrolase, EC 3.5.4.16
   7,8-dihydroneopterin 3-triphosphate(4-) + H2O -> 2,5-Diamino-6-(5-triphosphoryl-3,4-trihydroxy-2-oxopentyl)- amino-4-oxopyrimidine  (cytoplasm)
   Genes: Paeniclostridium_sordellii_UMC1__.RAST.CDS.514
   MetaNetX MNXR74304

Genes: Paeniclostridium_sordellii_UMC1__.RAST.CDS.516, Paeniclostridium_sordellii_UMC1__.RAST.CDS.518, Paeniclostridium_sordellii_UMC1__.RAST.CDS.517, Paeniclostridium_sordellii_UMC1__.RAST.CDS.849, Paeniclostridium_sordellii_UMC1__.RAST.CDS.2903, Paeniclostridium_sordellii_UMC1__.RAST.CDS.512, Paeniclostridium_sordellii_UMC1__.RAST.CDS.513, Paeniclostridium_sordellii_UMC1__.RAST.CDS.3296, Paeniclostridium_sordellii_UMC1__.RAST.CDS.2560, Paeniclostridium_sordellii_UMC1__.RAST.CDS.1204, Paeniclostridium_sordellii_UMC1__.RAST.CDS.3297, Paeniclostridium_sordellii_UMC1__.RAST.CDS.2558, Paeniclostridium_sordellii_UMC1__.RAST.CDS.511, Paeniclostridium_sordellii_UMC1__.RAST.CDS.3293, Paeniclostridium_sordellii_UMC1__.RAST.CDS.3295, Paeniclostridium_sordellii_UMC1__.RAST.CDS.514

Subsystem: Folate metabolism